Organism: Sorghum bicolor
Source: PlantRegMap
Method: promoter motif matches that lie in conserved elements or pass the FunTFBS conservation filter

Targets with a functional binding site (FunTFBS) (182):
Sobic.001G054600, Sobic.003G145500, Sobic.001G119800, Sobic.004G152700, Sobic.006G201100, Sobic.003G044300, Sobic.008G002400, Sobic.002G271200, Sobic.007G148700, Sobic.001G120400, Sobic.009G148000, Sobic.004G325600, Sobic.005G051200, Sobic.004G119700, Sobic.010G028300, Sobic.009G039800, Sobic.010G048000, Sobic.008G175501, Sobic.009G153500, Sobic.004G345001, Sobic.002G299200, Sobic.001G471100, Sobic.002G401200, Sobic.001G462800, Sobic.002G422500,
Sobic.009G030200, Sobic.004G102900, Sobic.005G228900, Sobic.003G401000, Sobic.003G202700, Sobic.007G037100, Sobic.001G127100, Sobic.002G238800, Sobic.004G106700, Sobic.002G422400, Sobic.003G203400, Sobic.007G076500, Sobic.007G122800, Sobic.004G115100, Sobic.001G301300, Sobic.002G297900, Sobic.009G236900, Sobic.001G309100, Sobic.006G087500, Sobic.004G055400, Sobic.003G322200, Sobic.004G031700, Sobic.010G267000, Sobic.004G133201, Sobic.004G325700,
Sobic.006G072501, Sobic.004G010050, Sobic.004G345100, Sobic.002G299800, Sobic.004G083250, Sobic.010G274900, Sobic.001G429600, Sobic.004G054100, Sobic.005G035000, Sobic.003G097100, Sobic.001G106800, Sobic.010G048600, Sobic.003G041200, Sobic.002G153200, Sobic.007G021200, Sobic.004G269800, Sobic.003G047900, Sobic.006G109850, Sobic.003G398100, Sobic.002G122600, Sobic.001G178200, Sobic.004G187000, Sobic.004G118500, Sobic.001G203650, Sobic.007G194500,
Sobic.001G501000, Sobic.005G226700, Sobic.006G085900, Sobic.004G354200, Sobic.001G231900, Sobic.004G122500, Sobic.010G259800, Sobic.004G033300, Sobic.005G059200, Sobic.002G080150, Sobic.001G435400, Sobic.002G035700, Sobic.010G021500, Sobic.002G169900, Sobic.006G279900, Sobic.002G008701, Sobic.001G075700, Sobic.007G015900, Sobic.004G275400, Sobic.006G102300, Sobic.010G258000, Sobic.004G059000, Sobic.001G492100, Sobic.001G459100, Sobic.005G104600,
Sobic.006G018500, Sobic.004G179300, Sobic.004G025700, Sobic.006G125301, Sobic.001G314500, Sobic.002G163700, Sobic.008G173601, Sobic.004G283900, Sobic.009G033200, Sobic.004G033200, Sobic.007G009400, Sobic.007G094600, Sobic.006G170700, Sobic.006G245700, Sobic.003G212900, Sobic.003G184400, Sobic.001G267100, Sobic.008G159400, Sobic.005G156400, Sobic.003G114100, Sobic.007G014500, Sobic.001G278700, Sobic.002G152900, Sobic.009G177300, Sobic.010G064000,
Sobic.001G335000, Sobic.003G054200, Sobic.003G123000, Sobic.010G030900, Sobic.003G035900, Sobic.008G173700, Sobic.010G005200, Sobic.010G032400, Sobic.007G082700, Sobic.010G255400, Sobic.001G037033, Sobic.001G538000, Sobic.003G005000, Sobic.001G010100, Sobic.001G472050, Sobic.005G011400, Sobic.007G177150, Sobic.006G251500, Sobic.005G192100, Sobic.001G178100, Sobic.001G299800, Sobic.004G071200, Sobic.008G094600, Sobic.006G041800, Sobic.003G294400,
Sobic.004G243800, Sobic.006G278600, Sobic.003G097200, Sobic.003G043700, Sobic.009G242501, Sobic.008G113700, Sobic.006G200000, Sobic.003G360700, Sobic.006G191900, Sobic.002G110100, Sobic.006G041866, Sobic.009G102100, Sobic.005G191700, Sobic.003G436200, Sobic.009G068900, Sobic.003G088600, Sobic.008G118600, Sobic.009G049400, Sobic.009G042800, Sobic.005G146966, Sobic.001G476300, Sobic.003G171950, Sobic.002G047000, Sobic.005G062100, Sobic.001G334600,
Sobic.001G267800, Sobic.010G118900, Sobic.007G090600, Sobic.003G382900, Sobic.001G196000, Sobic.003G221600, Sobic.004G165000

Targets with a motif in a conserved element (597):
Sobic.003G281400 Sobic.001G026300 Sobic.008G102000 Sobic.008G022701 Sobic.002G039301 Sobic.006G185200 Sobic.009G216800 Sobic.002G372600 Sobic.008G181250 Sobic.003G042000 Sobic.001G082700 Sobic.009G074400 Sobic.007G133700 Sobic.009G087360 Sobic.010G022350 Sobic.003G382700 Sobic.010G023400 Sobic.003G173116 Sobic.007G116800 Sobic.010G010000 Sobic.001G389200 Sobic.008G082200 Sobic.003G236000 Sobic.001G512500 Sobic.005G078132
Sobic.001G071400 Sobic.009G159000 Sobic.003G105500 Sobic.001G522000 Sobic.006G267100 Sobic.003G172966 Sobic.006G271800 Sobic.006G204850 Sobic.006G261300 Sobic.001G251900 Sobic.001G383300 Sobic.006G160700 Sobic.002G290900 Sobic.009G011100 Sobic.001G140200 Sobic.006G243400 Sobic.006G082600 Sobic.010G161100 Sobic.002G302100 Sobic.001G475950 Sobic.004G272100 Sobic.002G259800 Sobic.003G246700 Sobic.001G278800 Sobic.009G131300
Sobic.009G166700 Sobic.001G494000 Sobic.001G028800 Sobic.008G148400 Sobic.009G000400 Sobic.001G478500 Sobic.004G236600 Sobic.006G062466 Sobic.001G233200 Sobic.006G248500 Sobic.001G473300 Sobic.001G051400 Sobic.001G388200 Sobic.003G100700 Sobic.001G005800 Sobic.010G241200 Sobic.003G252600 Sobic.003G359800 Sobic.003G117400 Sobic.009G034800 Sobic.004G259500 Sobic.004G185900 Sobic.010G116800 Sobic.004G274800 Sobic.001G197400
Sobic.003G129600 Sobic.008G070800 Sobic.004G065850 Sobic.010G256866 Sobic.003G089000 Sobic.008G180600 Sobic.010G159500 Sobic.005G013901 Sobic.003G258800 Sobic.002G150032 Sobic.002G373300 Sobic.004G117600 Sobic.009G067000 Sobic.001G451450 Sobic.006G021600 Sobic.006G161300 Sobic.009G136700 Sobic.006G129000 Sobic.004G038400 Sobic.007G191000 Sobic.006G144600 Sobic.008G102200 Sobic.001G450000 Sobic.002G383600 Sobic.005G014500
Sobic.001G429100 Sobic.008G009700 Sobic.002G208800 Sobic.008G156400 Sobic.002G192000 Sobic.003G264400 Sobic.001G499600 Sobic.002G362200 Sobic.004G333700 Sobic.004G176100 Sobic.006G188200 Sobic.001G307500 Sobic.001G370200 Sobic.002G165200 Sobic.004G074300 Sobic.006G252200 Sobic.004G051900 Sobic.009G032600 Sobic.009G033700 Sobic.006G182500 Sobic.009G129500 Sobic.009G143900 Sobic.009G181700 Sobic.006G241000 Sobic.004G186950
Sobic.010G190800 Sobic.005G110493 Sobic.001G302300 Sobic.009G228000 Sobic.002G266800 Sobic.002G118700 Sobic.006G162800 Sobic.001G305500 Sobic.009G137900 Sobic.001G297800 Sobic.004G125500 Sobic.004G337600 Sobic.002G393100 Sobic.007G206200 Sobic.008G165600 Sobic.005G038700 Sobic.001G338000 Sobic.002G252400 Sobic.003G307900 Sobic.008G102300 Sobic.001G072600 Sobic.001G413500 Sobic.006G161000 Sobic.008G100300 Sobic.007G226900
Sobic.010G116100 Sobic.008G181400 Sobic.001G013000 Sobic.001G315300 Sobic.005G111600 Sobic.001G158300 Sobic.001G095500 Sobic.009G212500 Sobic.006G123500 Sobic.003G173266 Sobic.010G001400 Sobic.008G159901 Sobic.003G249700 Sobic.003G072632 Sobic.003G055500 Sobic.010G090401 Sobic.003G164200 Sobic.003G378050 Sobic.009G140900 Sobic.002G346400 Sobic.008G130100 Sobic.006G125200 Sobic.006G061300 Sobic.003G195000 Sobic.007G201500
Sobic.006G111000 Sobic.004G275000 Sobic.009G231200 Sobic.001G351700 Sobic.010G146100 Sobic.002G375800 Sobic.007G126100 Sobic.007G011700 Sobic.006G017800 Sobic.002G113400 Sobic.002G073350 Sobic.003G142900 Sobic.004G078700 Sobic.001G378150 Sobic.007G110200 Sobic.010G072400 Sobic.010G152300 Sobic.001G386800 Sobic.006G165900 Sobic.001G130400 Sobic.010G065800 Sobic.006G051900 Sobic.001G261448 Sobic.002G288000 Sobic.004G040100
Sobic.009G053500 Sobic.003G219600 Sobic.001G217400 Sobic.K005500 Sobic.002G180000 Sobic.002G163500 Sobic.006G223200 Sobic.002G299500 Sobic.006G083050 Sobic.007G047450 Sobic.001G432750 Sobic.005G062000 Sobic.002G270600 Sobic.003G238100 Sobic.008G148500 Sobic.001G405400 Sobic.010G130200 Sobic.009G024100 Sobic.001G257400 Sobic.010G191600 Sobic.006G110900 Sobic.005G129301 Sobic.007G227100 Sobic.004G139900 Sobic.006G027200
Sobic.008G044000 Sobic.004G172500 Sobic.001G538425 Sobic.007G202540 Sobic.006G183301 Sobic.004G047200 Sobic.009G251300 Sobic.010G220000 Sobic.004G300900 Sobic.008G151432 Sobic.008G102400 Sobic.009G194200 Sobic.005G139075 Sobic.010G255700 Sobic.008G050900 Sobic.001G475701 Sobic.007G088100 Sobic.006G182000 Sobic.004G113800 Sobic.003G106300 Sobic.004G087800 Sobic.009G058400 Sobic.006G163401 Sobic.006G114300 Sobic.006G137300
Sobic.010G111800 Sobic.001G018200 Sobic.010G262500 Sobic.003G287200 Sobic.002G294400 Sobic.008G123200 Sobic.009G200700 Sobic.002G262600 Sobic.009G162700 Sobic.010G043600 Sobic.009G176900 Sobic.006G252100 Sobic.002G233400 Sobic.002G006700 Sobic.001G465700 Sobic.001G147400 Sobic.001G295700 Sobic.010G243400 Sobic.006G091100 Sobic.006G171400 Sobic.004G259600 Sobic.003G172800 Sobic.010G165950 Sobic.009G254700 Sobic.008G175900
Sobic.001G105100 Sobic.002G086300 Sobic.004G152300 Sobic.001G195700 Sobic.003G043100 Sobic.006G069500 Sobic.004G307200 Sobic.008G160300 Sobic.006G101600 Sobic.001G503000 Sobic.004G249400 Sobic.004G078100 Sobic.009G211000 Sobic.001G502700 Sobic.008G132200 Sobic.001G453800 Sobic.002G345700 Sobic.007G028100 Sobic.006G097100 Sobic.001G339100 Sobic.010G208900 Sobic.001G378200 Sobic.006G027300 Sobic.001G207301 Sobic.006G048100
Sobic.002G116900 Sobic.006G179000 Sobic.009G246400 Sobic.003G077900 Sobic.003G146450 Sobic.005G204800 Sobic.001G111600 Sobic.003G129900 Sobic.004G324100 Sobic.006G141100 Sobic.003G226500 Sobic.006G002300 Sobic.003G180100 Sobic.008G157900 Sobic.010G268300 Sobic.004G047100 Sobic.009G102600 Sobic.004G334200 Sobic.008G105500 Sobic.009G054600 Sobic.003G265200 Sobic.004G337850 Sobic.003G036500 Sobic.004G048000 Sobic.003G106000
Sobic.001G321400 Sobic.009G014400 Sobic.002G216400 Sobic.004G327150 Sobic.006G124800 Sobic.002G088700 Sobic.003G304900 Sobic.004G263800 Sobic.003G013400 Sobic.009G059300 Sobic.007G062100 Sobic.008G189700 Sobic.007G115801 Sobic.004G046700 Sobic.003G225000 Sobic.001G236300 Sobic.009G055700 Sobic.004G218400 Sobic.003G012800 Sobic.003G410800 Sobic.003G169300 Sobic.001G522200 Sobic.005G018700 Sobic.006G027900 Sobic.010G006700
Sobic.004G106300 Sobic.005G045200 Sobic.009G165400 Sobic.003G209200 Sobic.001G034900 Sobic.009G202400 Sobic.004G030200 Sobic.003G168350 Sobic.001G385400 Sobic.003G115100 Sobic.009G036500 Sobic.006G012900 Sobic.003G053900 Sobic.010G197400 Sobic.003G329800 Sobic.002G091700 Sobic.004G065000 Sobic.K023600 Sobic.002G113900 Sobic.003G169000 Sobic.009G151900 Sobic.007G208600 Sobic.001G241100 Sobic.008G145800 Sobic.003G105900
Sobic.006G240400 Sobic.005G048800 Sobic.001G529500 Sobic.005G168400 Sobic.006G033500 Sobic.010G180750 Sobic.001G455250 Sobic.010G140800 Sobic.005G130700 Sobic.004G117466 Sobic.001G322600 Sobic.002G330300 Sobic.003G226600 Sobic.009G154300 Sobic.003G005100 Sobic.004G209800 Sobic.006G108400 Sobic.006G207200 Sobic.003G304500 Sobic.002G266400 Sobic.010G150450 Sobic.007G050400 Sobic.010G018600 Sobic.010G227000 Sobic.003G313400
Sobic.006G022500 Sobic.006G021800 Sobic.001G336500 Sobic.010G106800 Sobic.006G143400 Sobic.005G034300 Sobic.006G154500 Sobic.001G227500 Sobic.006G233000 Sobic.002G079000 Sobic.001G503500 Sobic.010G219000 Sobic.010G171000 Sobic.008G173100 Sobic.009G087900 Sobic.002G276800 Sobic.006G124850 Sobic.002G271000 Sobic.006G091900 Sobic.008G047600 Sobic.003G119266 Sobic.007G221600 Sobic.008G088400 Sobic.002G315200 Sobic.006G082500
Sobic.009G199401 Sobic.001G532300 Sobic.001G314000 Sobic.008G175100 Sobic.005G230500 Sobic.001G432900 Sobic.005G017400 Sobic.007G013300 Sobic.004G125600 Sobic.003G168700 Sobic.005G020800 Sobic.003G058100 Sobic.009G105300 Sobic.006G213300 Sobic.001G248200 Sobic.009G031700 Sobic.001G414200 Sobic.004G233200 Sobic.009G069500 Sobic.009G212100 Sobic.003G168425 Sobic.003G265000 Sobic.008G172300 Sobic.010G118700 Sobic.006G142500
Sobic.003G181600 Sobic.003G168500 Sobic.004G179600 Sobic.001G448600 Sobic.001G459200 Sobic.001G357400 Sobic.006G038400 Sobic.001G496700 Sobic.007G043300 Sobic.006G172200 Sobic.003G308700 Sobic.008G063100 Sobic.007G199300 Sobic.K032300 Sobic.010G075900 Sobic.007G144900 Sobic.001G220000 Sobic.002G045800 Sobic.010G214300 Sobic.002G193600 Sobic.002G398300 Sobic.008G172800 Sobic.001G014100 Sobic.001G226600 Sobic.007G019600
Sobic.001G065100 Sobic.006G062300 Sobic.007G165400 Sobic.009G049300 Sobic.010G035300 Sobic.003G254800 Sobic.002G152400 Sobic.004G222900 Sobic.009G223100 Sobic.002G068500 Sobic.001G472900 Sobic.010G229200 Sobic.003G360200 Sobic.009G053700 Sobic.010G241000 Sobic.003G172000 Sobic.001G519800 Sobic.001G526500 Sobic.006G071814 Sobic.003G168600 Sobic.001G186800 Sobic.003G420700 Sobic.008G086100 Sobic.003G047800 Sobic.003G104200
Sobic.001G070000 Sobic.007G081900 Sobic.006G192200 Sobic.010G099400 Sobic.009G143800 Sobic.002G112000 Sobic.002G268900 Sobic.001G353000 Sobic.004G022300 Sobic.001G009500 Sobic.004G292833 Sobic.007G136100 Sobic.003G364550 Sobic.009G156200 Sobic.006G129900 Sobic.002G139600 Sobic.003G027400 Sobic.001G468500 Sobic.001G455000 Sobic.010G073300 Sobic.006G141200 Sobic.004G337950 Sobic.007G110300 Sobic.003G387100 Sobic.006G261100
Sobic.006G223900 Sobic.002G087200 Sobic.005G187600 Sobic.010G186700 Sobic.002G344600 Sobic.005G100900 Sobic.006G086500 Sobic.001G136600 Sobic.001G384800 Sobic.005G063200 Sobic.007G061600 Sobic.001G522050 Sobic.003G317300 Sobic.001G507200 Sobic.001G397600 Sobic.006G124200 Sobic.007G132900 Sobic.001G439000 Sobic.003G260500 Sobic.004G078800 Sobic.001G425100 Sobic.001G399501 Sobic.003G175400 Sobic.006G115400 Sobic.008G136900
Sobic.010G183600 Sobic.004G177100 Sobic.002G266500 Sobic.006G140000 Sobic.001G356200 Sobic.005G019750 Sobic.004G080350 Sobic.001G001000 Sobic.001G109300 Sobic.008G102100 Sobic.009G245800 Sobic.001G529301 Sobic.003G319800 Sobic.007G078600 Sobic.001G234500 Sobic.006G050600 Sobic.004G297200 Sobic.001G344300 Sobic.005G034500 Sobic.006G045601 Sobic.002G225300 Sobic.010G279900 Sobic.006G126800 Sobic.009G216050 Sobic.005G199200
Sobic.007G177901 Sobic.001G488900 Sobic.006G120000 Sobic.007G011600 Sobic.002G079100 Sobic.006G134100 Sobic.006G035300 Sobic.007G203200 Sobic.001G102300 Sobic.004G104800 Sobic.008G132300 Sobic.002G029600 Sobic.001G104900 Sobic.003G134300 Sobic.006G193500 Sobic.004G068750 Sobic.005G111400 Sobic.006G190300 Sobic.001G108350 Sobic.001G058000 Sobic.004G273000 Sobic.001G295100

Regulon: Sobic.001G420300 targets
